Organism: Wenyingzhuangia fucanilytica. Proteins placed by automatic annotation (unreviewed entries).

Sub-pathway: FAD from FMN
Step 1 of 1: FAD synthase (EC 2.7.7.2); riboflavin kinase (EC 2.7.1.26). Genes: AXE80_00640 (A0A1B1Y9J1)
  FMN + ATP + H(+) = FAD + diphosphate [RHEA:17237]
  riboflavin + ATP = FMN + ADP + H(+) [RHEA:14357]

Pathway: FAD biosynthesis (cofactor biosynthesis) in Wenyingzhuangia fucanilytica.
